Organism: Momordica charantia. Proteins placed by automatic annotation (unreviewed entries).

Sub-pathway: L-serine from 3-phospho-D-glycerate
Step 1 of 3: phosphoglycerate dehydrogenase (EC 1.1.1.95). Genes: LOC111017690 (A0A6J1D546), LOC111020289 (A0A6J1DI87)
  (2R)-3-phosphoglycerate + NAD(+) = 3-phosphooxypyruvate + NADH + H(+) [RHEA:12641]
Step 2 of 3: phosphoserine transaminase (EC 2.6.1.52). Genes: LOC111014764 (A0A6J1CVI0)
  O-phospho-L-serine + 2-oxoglutarate = 3-phosphooxypyruvate + L-glutamate [RHEA:14329]
  4-(phosphooxy)-L-threonine + 2-oxoglutarate = (R)-3-hydroxy-2-oxo-4-phosphooxybutanoate + L-glutamate [RHEA:16573]
Step 3 of 3: phosphoserine phosphatase (EC 3.1.3.3). Genes: LOC111006963 (A0A6J1BZR2)
  O-phospho-L-serine + H2O = L-serine + phosphate [RHEA:21208]

Pathway: L-serine biosynthesis (amino-acid biosynthesis) in Momordica charantia.
